Pathway: Terpenoid backbone biosynthesis - Flaviflexus salsibiostraticola
KEGG pathway fsl00900
Organism: Flaviflexus salsibiostraticola (Prokaryotes > Bacteria > Actinomycetota > Flaviflexus)
Derived from the reference map by orthology, which does not show that the pathway is active here.
Class: Metabolism > Metabolism of terpenoids and polyketides

Terpenoids, also known as isoprenoids, are a large class of natural products consisting of isoprene (C5) units. There are two biosynthetic pathways, the mevalonate pathway and the non-mevalonate pathway or the MEP/DOXP pathway, for the terpenoid building blocks: isopentenyl diphosphate (IPP) and dimethylallyl diphosphate (DMAPP). The action of prenyltransferases then generates higher-order building blocks: geranyl diphosphate (GPP), farsenyl diphosphate (FPP), and geranylgeranyl diphosphate (GGPP), which are the precursors of monoterpenoids (C10), sesquiterpenoids (C15), and diterpenoids (C20), respectively. Condensation of these building blocks gives rise to the precursors of sterols (C30) and carotenoids (C40). The MEP/DOXP pathway is absent in higher animals and fungi, but in green plants the MEP/DOXP and mevalonate pathways co-exist in separate cellular compartments. The MEP/DOXP pathway, operating in the plastids, is responsible for the formation of essential oil monoterpenes and linalyl acetate, some sesquiterpenes, diterpenes, and carotenoids and phytol. The mevalonate pathway, operating in the cytosol, gives rise to triterpenes, sterols, and most sesquiterpenes.

[C5 isoprenoid biosynthesis, mevalonate pathway (module M00095, complete in this genome)]
1. Acetyl-CoA <=> Acetoacetyl-CoA. 2 Acetyl-CoA <=> CoA + Acetoacetyl-CoA (R00238, EC 2.3.1.9). Catalysed by acetyl-CoA C-acetyltransferase: EJO69_08555.
2. Acetoacetyl-CoA + Acetyl-CoA => (S)-3-Hydroxy-3-methylglutaryl-CoA. (S)-3-Hydroxy-3-methylglutaryl-CoA + CoA <=> Acetyl-CoA + H2O + Acetoacetyl-CoA (R01978, EC 2.3.3.10). Catalysed by hydroxymethylglutaryl-CoA synthase: EJO69_10220.
3. (S)-3-Hydroxy-3-methylglutaryl-CoA => (R)-Mevalonate. (R)-Mevalonate + CoA + 2 NADP+ <=> (S)-3-Hydroxy-3-methylglutaryl-CoA + 2 NADPH + 2 H+ (R02082, EC 1.1.1.34). Catalysed by hydroxymethylglutaryl-CoA reductase (NADPH): EJO69_10215.
4. (R)-Mevalonate => (R)-5-Phosphomevalonate. ATP + (R)-Mevalonate <=> ADP + (R)-5-Phosphomevalonate (R02245, EC 2.7.1.36). Catalysed by mevalonate kinase: mvk (EJO69_10195).
5. (R)-5-Phosphomevalonate => (R)-5-Diphosphomevalonate. ATP + (R)-5-Phosphomevalonate <=> ADP + (R)-5-Diphosphomevalonate (R03245, EC 2.7.4.2). Catalysed by phosphomevalonate kinase: EJO69_10205.
6. (R)-5-Diphosphomevalonate => Isopentenyl diphosphate. ATP + (R)-5-Diphosphomevalonate <=> ADP + Orthophosphate + Isopentenyl diphosphate + CO2 (R01121, EC 4.1.1.33). Catalysed by diphosphomevalonate decarboxylase: mvaD (EJO69_10200).
7. Isopentenyl diphosphate <=> Dimethylallyl diphosphate (R01123, EC 5.3.3.2). Catalysed by isopentenyl-diphosphate Delta-isomerase: EJO69_10210.

[C10-C20 isoprenoid biosynthesis, bacteria (module M00364, complete in this genome)]
1. Dimethylallyl diphosphate + Isopentenyl diphosphate => Geranyl diphosphate. Dimethylallyl diphosphate + Isopentenyl diphosphate <=> Diphosphate + Geranyl diphosphate (R01658, EC 2.5.1.1). Catalysed by geranylgeranyl diphosphate synthase, type I: EJO69_01300; geranylgeranyl diphosphate synthase, type II: EJO69_05195.
2. Geranyl diphosphate + Isopentenyl diphosphate => trans,trans-Farnesyl diphosphate. Geranyl diphosphate + Isopentenyl diphosphate <=> Diphosphate + trans,trans-Farnesyl diphosphate (R02003, EC 2.5.1.10). Catalysed by geranylgeranyl diphosphate synthase, type I: EJO69_01300; geranylgeranyl diphosphate synthase, type II: EJO69_05195.
3. trans,trans-Farnesyl diphosphate + Isopentenyl diphosphate => Geranylgeranyl diphosphate. trans,trans-Farnesyl diphosphate + Isopentenyl diphosphate <=> Diphosphate + Geranylgeranyl diphosphate (R02061, EC 2.5.1.29). Catalysed by geranylgeranyl diphosphate synthase, type I: EJO69_01300; geranylgeranyl diphosphate synthase, type II: EJO69_05195.

[C5 isoprenoid biosynthesis, non-mevalonate pathway (module M00096, partly present)]
1. D-Glyceraldehyde 3-phosphate + Pyruvate <=> 1-Deoxy-D-xylulose 5-phosphate. Pyruvate + D-Glyceraldehyde 3-phosphate <=> 1-Deoxy-D-xylulose 5-phosphate + CO2 (R05636, EC 2.2.1.7). Catalysed by 1-deoxy-D-xylulose-5-phosphate synthase: dxs (EJO69_01810).
2. 1-Deoxy-D-xylulose 5-phosphate => 2-C-Methyl-D-erythritol 4-phosphate. 2-C-Methyl-D-erythritol 4-phosphate + NADP+ <=> 1-Deoxy-D-xylulose 5-phosphate + NADPH + H+ (R05688, EC 1.1.1.267). Catalysed by 1-deoxy-D-xylulose-5-phosphate reductoisomerase: EJO69_00165.
3. 2-C-Methyl-D-erythritol 4-phosphate => 4-(Cytidine 5'-diphospho)-2-C-methyl-D-erythritol. 2-C-Methyl-D-erythritol 4-phosphate + CTP <=> 4-(Cytidine 5'-diphospho)-2-C-methyl-D-erythritol + Diphosphate (R05633, EC 2.7.7.60). Catalysed by 2-C-methyl-D-erythritol 4-phosphate cytidylyltransferase: EJO69_09315.
4. 4-(Cytidine 5'-diphospho)-2-C-methyl-D-erythritol => 2-Phospho-4-(cytidine 5'-diphospho)-2-C-methyl-D-erythritol. Reaction R05634. No gene is listed for this step.
5. 2-Phospho-4-(cytidine 5'-diphospho)-2-C-methyl-D-erythritol => 2-C-Methyl-D-erythritol 2,4-cyclodiphosphate. 2-Phospho-4-(cytidine 5'-diphospho)-2-C-methyl-D-erythritol <=> 2-C-Methyl-D-erythritol 2,4-cyclodiphosphate + CMP (R05637, EC 4.6.1.12). Catalysed by 2-C-methyl-D-erythritol 2,4-cyclodiphosphate synthase: EJO69_09320.
6. 2-C-Methyl-D-erythritol 2,4-cyclodiphosphate => 1-Hydroxy-2-methyl-2-butenyl 4-diphosphate. 2-C-Methyl-D-erythritol 2,4-cyclodiphosphate + 2 Reduced ferredoxin <=> 1-Hydroxy-2-methyl-2-butenyl 4-diphosphate + H2O + 2 Oxidized ferredoxin (R08689, EC 1.17.7.1). Catalysed by (E)-4-hydroxy-3-methylbut-2-enyl-diphosphate synthase: EJO69_00180. Alternatively: 1-Hydroxy-2-methyl-2-butenyl 4-diphosphate + H2O + Oxidized flavodoxin <=> 2-C-Methyl-D-erythritol 2,4-cyclodiphosphate + Reduced flavodoxin (R10859, EC 1.17.7.3). Catalysed by (E)-4-hydroxy-3-methylbut-2-enyl-diphosphate synthase: EJO69_00180.
7. 1-Hydroxy-2-methyl-2-butenyl 4-diphosphate => Isopentenyl diphosphate. 1-Hydroxy-2-methyl-2-butenyl 4-diphosphate + 2 Reduced ferredoxin + 2 H+ <=> Isopentenyl diphosphate + 2 Oxidized ferredoxin + H2O (R05884, EC 1.17.7.4). Catalysed by 4-hydroxy-3-methylbut-2-en-1-yl diphosphate reductase: EJO69_10675.
8. Isopentenyl diphosphate <=> Dimethylallyl diphosphate. Reaction R01123 (EJO69_10210), as in step 7 of module M00095.

[Further reactions]
  Geranyl diphosphate + Isopentenyl diphosphate => 2-cis,6-trans-Farnesyl diphosphate. Geranyl diphosphate + Isopentenyl diphosphate <=> 2-cis,6-trans-Farnesyl diphosphate + Diphosphate (R08528, EC 2.5.1.68). Catalysed by short-chain Z-isoprenyl diphosphate synthase: EJO69_10655.
  1-Hydroxy-2-methyl-2-butenyl 4-diphosphate => Dimethylallyl diphosphate. Dimethylallyl diphosphate + 2 Oxidized ferredoxin + H2O <=> 1-Hydroxy-2-methyl-2-butenyl 4-diphosphate + 2 Reduced ferredoxin + 2 H+ (R08210, EC 1.17.7.4). Catalysed by 4-hydroxy-3-methylbut-2-en-1-yl diphosphate reductase: EJO69_10675.
  trans,trans-Farnesyl diphosphate => di-trans,poly-cis-Undecaprenyl diphosphate. trans,trans-Farnesyl diphosphate + 8 Isopentenyl diphosphate <=> di-trans,poly-cis-Undecaprenyl diphosphate + 8 Diphosphate (R06447, EC 2.5.1.31). Catalysed by undecaprenyl diphosphate synthase: EJO69_03600.

[Compounds on the reference map, across all species]
Pyruvate; Acetyl-CoA; D-Glyceraldehyde 3-phosphate; Isopentenyl diphosphate; Dimethylallyl diphosphate; Acetoacetyl-CoA; Geranyl diphosphate; Geranylgeranyl diphosphate; (S)-3-Hydroxy-3-methylglutaryl-CoA; (R)-Mevalonate; trans,trans-Farnesyl diphosphate; (R)-5-Phosphomevalonate; (2E,6E)-Farnesol; (R)-5-Diphosphomevalonate; all-trans-Hexaprenyl diphosphate; cis-1,4-Polyisoprene; 2-trans,6-trans-Farnesal; all-trans-Nonaprenyl diphosphate; all-trans-Octaprenyl diphosphate; all-trans-Heptaprenyl diphosphate; all-trans-Pentaprenyl diphosphate; Protein C-terminal S-farnesyl-L-cysteine; di-trans,poly-cis-Undecaprenyl diphosphate; Protein C-terminal S-farnesyl-L-cysteine methyl ester; Phytyl diphosphate; ditrans,polycis-Polyprenyl diphosphate; Polyprenol; 2-C-Methyl-D-erythritol 4-phosphate; 4-(Cytidine 5'-diphospho)-2-C-methyl-D-erythritol; 2-Phospho-4-(cytidine 5'-diphospho)-2-C-methyl-D-erythritol; 1-Deoxy-D-xylulose 5-phosphate; 2-C-Methyl-D-erythritol 2,4-cyclodiphosphate; 1-Hydroxy-2-methyl-2-butenyl 4-diphosphate; Isoprene; 2-cis,6-trans-Farnesyl diphosphate; all-trans-Decaprenyl diphosphate; trans,octacis-Decaprenyl diphosphate; Farnesylcysteine; 2-cis,6-cis-Farnesyl diphosphate; tritrans,heptacis-Undecaprenyl diphosphate; trans,polycis-Polyprenyl diphosphate; S-Farnesyl protein; trans,trans-Farnesyl phosphate; Isopentenyl phosphate; (R)-Mevalonate 3-phosphate; (R)-Mevalonate 3,5-bisphosphate; trans-Anhydromevalonate 5-phosphate

[Modules complete in this genome]
  C10-C20 isoprenoid biosynthesis, bacteria (M00364)
  C10-C20 isoprenoid biosynthesis, archaea (M00365)
  C5 isoprenoid biosynthesis, mevalonate pathway (M00095)

[Related pathways]
  Glycolysis / Gluconeogenesis; Ubiquinone and other terpenoid-quinone biosynthesis; Cysteine and methionine metabolism
